heme a biosynthesis

Organism: Zea mays P39
Source: MaizeGDB_E2P2_P39 E2P2 pathway table (computationally predicted pathway/genome database)

Identifier: PWY-7856
Pathway class: Heme Biosynthesis
Linked pathways: protoheme -> heme b biosynthesis II (oxygen-independent) -> heme b biosynthesis I (aerobic)
Evidence in the reference record: experimental

Reactions in order:
1. protoheme + (2E,6E)-farnesyl diphosphate + H2O => ferroheme o + diphosphate (EC 2.5.1.141; HEMEOSYN-RXN)
   enzyme: heme o synthase, encoded by Zm00040ab005940, Zm00040ab427460
2. ferroheme o + H2O + an oxidized electron carrier => ferroheme i + a reduced two electron carrier (RXN-18428)
   no enzyme is linked to this step in the database
3. ferroheme i + H2O + an oxidized electron carrier => hydroxyferroheme i + a reduced two electron carrier (RXN-18430)
   no enzyme is linked to this step in the database
4. hydroxyferroheme i => ferroheme a + H2O (RXN-18431; spontaneous)

Genes (2): Zm00040ab005940, Zm00040ab427460
